Protein modification > glycosylation > N-linked glycosylation > dolichol-phosphate-linked oligosaccharide precursor assembly > alpha-1,2-mannosyltransferase (ALG9)
Prasinoderma coloniale, MapMan bin assignment (PLAZA 5.0)

Identifier: 18.1.1.4.8
Parent bin: Protein modification > glycosylation > N-linked glycosylation > dolichol-phosphate-linked oligosaccharide precursor assembly

Genes assigned to this bin (1):
- PRCOL_00005636
